Selenocysteinyl-tRNA(Sec) biosynthesis in Corynespora cassiicola Philippines

Class: Aminoacyl-tRNA biosynthesis. Proteins placed by automatic annotation (unreviewed entries).

Other members. Genes: BS50DRAFT_579670 (A0A2T2N358), BS50DRAFT_569191 (A0A2T2P7Q1)
